Molybdopterin biosynthesis in Thermococcus kodakarensis KOD1

Genome GCF_000009965.1 (Euryarchaeota); 10 of 12 orthologous groups present.

- ModA, ABC-type molybdate transport system, periplasmic component (COG0725): TK_RS00080 (WP_011248970.1, 354 aa), TK_RS03545 (WP_011249668.1, 272 aa)
- MoaA, GTP 3',8-cyclase MoaA (COG2896; EC 4.1.99.22): TK_RS11180 (WP_011251175.1, 307 aa)
- MoaC, Molybdenum cofactor biosynthesis enzyme MoaC (COG0315; EC 4.6.1.17): TK_RS01745 (WP_011249309.1, 156 aa)
- MoaE, Molybdopterin synthase catalytic subunit MoaE (COG0314; EC 2.8.1.12): TK_RS10605 (WP_011251065.1, 141 aa)
- MoaD, Molybdopterin synthase sulfur carrier subunit MoaD (COG1977; EC 2.8.1.12): TK_RS05240 (WP_011250016.1, 82 aa), TK_RS10620 (WP_011251068.1, 88 aa)
- MobA, Molybdopterin-guanine dinucleotide biosynthesis protein A (COG0746; EC 2.7.7.77): TK_RS03700 (WP_011249700.1, 195 aa), TK_RS10040 (WP_011250952.1, 201 aa)
- MobB, Molybdopterin-guanine dinucleotide biosynthesis adapter protein (COG1763): TK_RS04600 (WP_011249885.1, 244 aa)
- ThiF, Molybdopterin biosynthesis adenylyltransferase (COG0476; EC 2.7.7.80): TK_RS10615 (WP_011251067.1, 232 aa)
- MoeA, Molybdopterin Mo-transferase (COG0303; EC 2.10.1.1): TK_RS02670 (WP_011249496.1, 396 aa), TK_RS06340 (WP_011250233.1, 400 aa)
- MoaB, Molybdopterin adenylyltransferase MoaB/MogA (COG0521; EC 2.7.7.75): TK_RS02680 (WP_011249499.1, 170 aa)
Not found in this genome: ModB (COG4149), ModC (COG4148)
